Organism: Thaumasiovibrio subtropicus C4V358, genome GCF_019703835.1 (Gammaproteobacteria); 3 of 3 orthologous groups of one pathway present.

- LipA, Lipoate synthase (COG0320; EC 2.8.1.8): TSUB_RS12525 (WP_087019417.1, 321 aa)
  [[Fe-S] cluster scaffold protein carrying a second [4Fe-4S](2+) cluster] + N(6)-octanoyl-L-lysyl-[protein] + 2 oxidized [2Fe-2S]-[ferredoxin] + 2 S-adenosyl-L-methionine + 4 H(+) = [[Fe-S] cluster scaffold protein] + N(6)-[(R)-dihydrolipoyl]-L-lysyl-[protein] + 4 Fe(3+) + 2 hydrogen sulfide + 2 5'-deoxyadenosine + 2 L-methionine + 2 reduced [2Fe-2S]-[ferredoxin]
- LipB, Lipoate-protein ligase B (COG0321; EC 2.3.1.181): TSUB_RS12520 (WP_087019509.1, 215 aa)
  octanoyl-[ACP] + L-lysyl-[protein] = N(6)-octanoyl-L-lysyl-[protein] + holo-[ACP] + H(+)
- LplA, Lipoate-protein ligase A (COG0095; EC 6.3.1.20): TSUB_RS13350 (WP_087021847.1, 247 aa)
  L-lysyl-[lipoyl-carrier protein] + (R)-lipoate + ATP = N(6)-[(R)-lipoyl]-L-lysyl-[lipoyl-carrier protein] + AMP + diphosphate + H(+)

Pathway or system: Lipoate biosynthesis.
